# Amino acid metabolism > glutamate group amino acid biosynthesis > histidine > histidinol dehydrogenase

Organism: Oryza sativa Japonica Group
Source: MapMan bin assignment (MapMan store resource 541)

Genes assigned to this bin (1):
- LOC4324282 (histidinol dehydrogenase, chloroplastic-like)

Identifier: 4.1.2.9
Parent bin: Amino acid metabolism > glutamate group amino acid biosynthesis > histidine
